Organism: Aspergillus felis. Proteins placed by automatic annotation (unreviewed entries).

Sub-pathway: lanosterol from farnesyl diphosphate
Step 1 of 3: squalene synthase (EC 2.5.1.21). Genes: CNMCM7691_001614 (A0A8H6QNB1)
  2 (2E,6E)-farnesyl diphosphate + NADPH + H(+) = squalene + 2 diphosphate + NADP(+) [RHEA:32295]
  2 (2E,6E)-farnesyl diphosphate + NADH + H(+) = squalene + 2 diphosphate + NAD(+) [RHEA:32299]
Step 2 of 3: squalene monooxygenase (EC 1.14.14.17). Genes: CNMCM7691_007271 (A0A8H6QJY7), CNMCM7691_008581 (A0A8H6V2R9)
  squalene + reduced [NADPH--hemoprotein reductase] + O2 = (S)-2,3-epoxysqualene + oxidized [NADPH--hemoprotein reductase] + H2O + H(+) [RHEA:25282]

Pathway: lanosterol biosynthesis (terpene metabolism) in Aspergillus felis.
